Poly(ribitol phosphate) teichoic acid biosynthesis in Edaphobacillus lindanitolerans

Class: Cell wall biogenesis. Proteins placed by automatic annotation (unreviewed entries).

Member: D-ribitol-5-phosphate cytidylyltransferase (EC 2.7.7.40). Genes: tarI (SAMN05428946_0676, A0A1U7PMB4)
  D-ribitol 5-phosphate + CTP + H(+) = CDP-L-ribitol + diphosphate [RHEA:12456]
Member: ribitol-5-phosphate 2-dehydrogenase (NADP(+)) (EC 1.1.1.405). Genes: tarJ (SAMN05428946_0675, A0A1U7PMM4)
  D-ribitol 5-phosphate + NADP(+) = D-ribulose 5-phosphate + NADPH + H(+) [RHEA:19921]
